Organism: Marinobacter gudaonensis. Proteins placed by automatic annotation (unreviewed entries).

Sub-pathway: AMP from ADP
Step 1 of 1: adenylate kinase (EC 2.7.4.3). Genes: adk (SAMN04488073_2768, A0A1I6HM74)
  AMP + ATP = 2 ADP [RHEA:12973]

Sub-pathway: AMP from adenine
Step 1 of 1: adenine phosphoribosyltransferase (EC 2.4.2.7). Genes: apt (SAMN04488073_1092, A0A1I6GLI3)
  AMP + diphosphate = 5-phospho-alpha-D-ribose 1-diphosphate + adenine [RHEA:16609]

Pathway: AMP biosynthesis via salvage pathway (purine metabolism) in Marinobacter gudaonensis.
